Glycolysis in Longispora fulva

Class: Carbohydrate degradation. Proteins placed by automatic annotation (unreviewed entries).

Sub-pathway: D-glyceraldehyde 3-phosphate and glycerone phosphate from D-glucose
Step 2 of 4: glucose-6-phosphate isomerase (EC 5.3.1.9). Genes: pgi (IW245_007501, A0A8J7GQ05)
  alpha-D-glucose 6-phosphate = beta-D-fructose 6-phosphate [RHEA:11816]
Step 3 of 4: diphosphate--fructose-6-phosphate 1-phosphotransferase (EC 2.7.1.90). Genes: pfp (IW245_007214, A0A8J7GXA5)
  beta-D-fructose 6-phosphate + diphosphate = beta-D-fructose 1,6-bisphosphate + phosphate + H(+) [RHEA:13613]
Step 4 of 4: fructose-bisphosphate aldolase (EC 4.1.2.13). Genes: IW245_005705 (A0A8J7GJW7)
  beta-D-fructose 1,6-bisphosphate = D-glyceraldehyde 3-phosphate + dihydroxyacetone phosphate [RHEA:14729]

Sub-pathway: D-glyceraldehyde 3-phosphate from glycerone phosphate
Step 1 of 1: triose-phosphate isomerase (EC 5.3.1.1). Genes: tpiA (IW245_007494, A0A8J7KKJ2)
  D-glyceraldehyde 3-phosphate = dihydroxyacetone phosphate [RHEA:18585]

Sub-pathway: pyruvate from D-glyceraldehyde 3-phosphate
Step 2 of 5: phosphoglycerate kinase (EC 2.7.2.3). Genes: pgk (IW245_007493, A0A8J7GY20)
  (2R)-3-phosphoglycerate + ATP = (2R)-3-phospho-glyceroyl phosphate + ADP [RHEA:14801]
Step 3 of 5: phosphoglycerate mutase (2,3-diphosphoglycerate-dependent) (EC 5.4.2.11); phosphoglycerate mutase (2,3-diphosphoglycerate-independent) (EC 5.4.2.12). Genes: gpmA (IW245_006120, A0A8J7KN64)
  (2R)-2-phosphoglycerate = (2R)-3-phosphoglycerate [RHEA:15901]
Step 4 of 5: phosphopyruvate hydratase (EC 4.2.1.11). Genes: eno (IW245_005155, A0A8J7GWG6)
  (2R)-2-phosphoglycerate = phosphoenolpyruvate + H2O [RHEA:10164]
Step 5 of 5: pyruvate kinase (EC 2.7.1.40). Genes: IW245_007439 (A0A8J7GXQ8)
  pyruvate + ATP = phosphoenolpyruvate + ADP + H(+) [RHEA:18157]
